One subsystem of AGORA2 Acinetobacter baumannii LAC 4, a genome-scale metabolic model of Acinetobacter baumannii LAC 4, version 2.01: 23 reactions and 17 genes.

1. succinate dehyrdogenase, EC 1.3.99.1
   FADH2 + Ubiquinone-8 <=> FAD + Ubiquinol-8  (cytosol)
   Genes: (RR41_RS04035 and RR41_RS04040) or RR41_RS04025 or RR41_RS04030

2. 3-Carboxy-1-hydroxypropyl-ThPP:lipoamide, EC 1.2.4.2
   3-Carboxy-1-hydroxypropyl-ThPP + lipoamide <=> S-Succinyldihydrolipoamide + Thiamine diphosphate  (cytosol)
   Genes: RR41_RS04045

3. 2-oxoglutarate dehydrogenase, EC 1.2.4.2
   2-Oxoglutarate + H+ + Thiamine diphosphate => 3-Carboxy-1-hydroxypropyl-ThPP + CO2  (cytosol)
   Genes: RR41_RS04045

4. Aconitase, EC 4.2.1.3
   Citrate <=> Isocitrate  (cytosol)

5. aconitase (half-reaction B, Isocitrate hydro-lyase), EC 4.2.1.3
   cis-Aconitate + H2O <=> Isocitrate  (cytosol)
   Genes: RR41_RS06995 or (RR41_RS16180 and RR41_RS06995)

6. Isocitrate Dehydrogenase (NADP), EC 1.1.1.42
   Isocitrate + NADP+ => 2-Oxoglutarate + CO2 + NADPH  (cytosol)

7. Isocitrate lyase, EC 4.1.3.1
   Isocitrate => glyoxylate + Succinate  (cytosol)
   Genes: RR41_RS08965

8. succinate dehydrogenase, EC 1.3.5.2
   FAD + Succinate <=> FADH2 + Fumarate  (cytosol)
   Genes: RR41_RS04025 or RR41_RS04030 or (unknown gene and RR41_RS04035 and RR41_RS04040)

9. fumarate reductase, EC 1.3.99.1
   Fumarate + Menaquinol 8 => Menaquinone 8 + Succinate  (cytosol)
   Genes: RR41_RS04035 or unknown genes and RR41_RS04030 and unknown gene and RR41_RS04025 and unknown gene) or (RR41_RS04040 and RR41_RS04035)

10. Malate dehydrogenase (menaquinone 8 as acceptor), EC 1.1.5.4
   L-malate + Menaquinone 8 => Menaquinol 8 + Oxaloacetate  (cytosol)
   Genes: RR41_RS08560

11. citrate synthase, EC 2.3.3.1, 2.3.3.16, 2.3.3.3
   Acetyl-CoA + H2O + Oxaloacetate => Citrate + CoA + H+  (cytosol)

12. aconitase (half-reaction A, Citrate hydro-lyase), EC 4.2.1.3
   Citrate <=> cis-Aconitate + H2O  (cytosol)
   Genes: RR41_RS06995 or (RR41_RS16180 and RR41_RS06995)

13. Oxaloacetate synthase, reversible, EC 2.3.3.1, 2.3.3.3, 4.1.3.7
   Citrate + CoA + H+ <=> Acetyl-CoA + H2O + Oxaloacetate  (cytosol)
   Genes: RR41_RS04020

14. Malate Dehydrogenase, EC 1.1.1.299, 1.1.1.37
   L-malate + NAD+ <=> H+ + NADH + Oxaloacetate  (cytosol)
   Genes: RR41_RS02465

15. succinate dehydrogenase (irreversible), EC 1.3.5.2
   Ubiquinone-8 + Succinate => Fumarate + Ubiquinol-8  (cytosol)
   Genes: RR41_RS04035 or (unknown gene and RR41_RS04025 and unknown gene and RR41_RS04030 and unknown genes or (RR41_RS04035 and RR41_RS04040)

16. fumarate reductase, EC 1.3.99.1
   2-Demethylmenaquinol 8 + Fumarate => 2-Demethylmenaquinone 8 + Succinate  (cytosol)
   Genes: RR41_RS04035 or unknown genes and RR41_RS04025 and RR41_RS04030 and unknown genes or (RR41_RS04040 and RR41_RS04035)

17. succinyl-CoA synthetase (ADP-forming), EC 6.2.1.5
   ATP + CoA + Succinate <=> ADP + phosphate + Succinyl-CoA  (cytosol)
   Genes: RR41_RS04060 and RR41_RS04065

18. succinyl-CoA:enzyme N6-(dihydrolipoyl)lysine S-succinyltransferase, irreversible
   dihydrolipoamide + Succinyl-CoA => S-Succinyldihydrolipoamide + CoA  (cytosol)
   Genes: RR41_RS04050

19. fumarate reductase, EC 1.3.99.1
   Fumarate + Ubiquinol-8 => Ubiquinone-8 + Succinate  (cytosol)

20. Fumarase, EC 4.2.1.2
   Fumarate + H2O <=> L-malate  (cytosol)
   Genes: RR41_RS16545 or RR41_RS07970

21. (S)-Malate:FAD oxidoreductase, irreversible
   FAD + L-malate => FADH2 + Oxaloacetate  (cytosol)
   Genes: RR41_RS08560

22. Malate dehydrogenase (ubiquinone 8 as acceptor), EC 1.1.5.4
   L-malate + Ubiquinone-8 => Oxaloacetate + Ubiquinol-8  (cytosol)
   Genes: RR41_RS08560

23. malic enzyme (NAD), EC 1.1.1.38
   L-malate + NAD+ => CO2 + NADH + Pyruvate  (cytosol)
   Genes: RR41_RS18215

Subsystem: Citric acid cycle